FAD biosynthesis in Corynebacterium terpenotabidum Y-11

Class: Cofactor biosynthesis. Proteins placed by automatic annotation (unreviewed entries).

Sub-pathway: FAD from FMN
Step 1 of 1: FAD synthase (EC 2.7.7.2); riboflavin kinase (EC 2.7.1.26). Genes: A606_06560 (S4XEI1)
  FMN + ATP + H(+) = FAD + diphosphate [RHEA:17237]
  riboflavin + ATP = FMN + ADP + H(+) [RHEA:14357]
